Organism: Gordonia humi. Proteins placed by automatic annotation (unreviewed entries).

Sub-pathway: S-adenosyl-L-methionine from L-methionine
Step 1 of 1: methionine adenosyltransferase (EC 2.5.1.6). Genes: metK (BKA16_003027, A0A840EU72)
  L-methionine + ATP + H2O = S-adenosyl-L-methionine + phosphate + diphosphate [RHEA:21080]

Pathway: S-adenosyl-L-methionine biosynthesis (amino-acid biosynthesis) in Gordonia humi.
